Photosystem I in Nodosilinea sp. E11

Genome GCF_032813545.1 (Cyanobacteriota); 15 of 17 orthologous groups present.

- PsaA, Photosystem I reaction center subunit A1, PsaA (COG5701): RRF56_RS10350 (WP_317037562.1, 754 aa), RRF56_RS15545 (WP_317034082.1, 764 aa)
- PsaB, Photosystem I reaction center subunit A2, PsaB (COG5702): RRF56_RS10355 (WP_317037563.1, 733 aa), RRF56_RS15540 (WP_317034081.1, 742 aa)
- PsaD, Photosystem I reaction center subunit II, PsaD (COG5704): RRF56_RS18120 (WP_317034563.1, 142 aa)
- PsaE, Photosystem I reaction center subunit IV, PsaE (COG5705): RRF56_RS07825 (WP_317037077.1, 74 aa)
- PsaF, Photosystem I reaction center subunit III, PsaF (COG5706): RRF56_RS06875 (WP_317036896.1, 166 aa)
- PsaI, Photosystem I reaction center subunit VIII, PsaI (COG5707): RRF56_RS20375 (WP_317034988.1, 36 aa)
- PsaJ, Photosystem I reaction center subunit IX, PsaJ (COG5708): RRF56_RS06870 (WP_317036895.1, 41 aa)
- PsaK, Photosystem I reaction center subunit X, PsaK (COG5709): RRF56_RS15080 (WP_317033991.1, 90 aa), RRF56_RS15275 (WP_317034030.1, 86 aa)
- PsaL, Photosystem I reaction center subunit XI, PsaL (COG5710): RRF56_RS06865 (WP_317036894.1, 160 aa)
- PsaM, Photosystem I reaction center subunit XII, PsaM (COG5711): RRF56_RS09205 (WP_317037341.1, 31 aa)
- Ycf4, Photosystem I assembly protein Ycf4 (COG5712): RRF56_RS07115 (WP_317036941.1, 188 aa)
- Ycf3, Photosystem I assembly protein Ycf3, contains TPR repeats (COG5713): RRF56_RS03065 (WP_317036163.1, 914 aa), RRF56_RS03115 (WP_317036172.1, 1062 aa), RRF56_RS17500 (WP_317034443.1, 173 aa)
- Ycf37, Photosystem I assembly protein Ycf37, contains TPR repeats (COG5714): RRF56_RS22590 (WP_317035402.1, 178 aa)
- Ycf33, Photosystem I auxiliary component Ycf33, involved in cyclic electron transport (COG5715): RRF56_RS11880 (WP_317037855.1, 65 aa)
- LHCA5, Photosystem I light harvesting complex protein, LHCA5/LHCA6/HLI5/Ycf17 family (COG5743): RRF56_RS05725 (WP_317036673.1, 47 aa), RRF56_RS12570 (WP_317037987.1, 387 aa), RRF56_RS19075 (WP_317034746.1, 47 aa), RRF56_RS19080 (WP_317034747.1, 70 aa), RRF56_RS20725 (WP_317035056.1, 56 aa), RRF56_RS24285 (WP_317035730.1, 52 aa), RRF56_RS24810 (WP_317035829.1, 65 aa)
Not found in this genome: PsaC (COG5703), PsaX (COG5745)
